A KEGG organism pathway
Organism: Staphylococcus epidermidis RP62A (MRSE) (Prokaryotes > Bacteria > Bacilli > Staphylococcus)
Projected from a reference pathway through KEGG orthologs, so not all of it need apply to this organism.

## Reactions
- 3-Oxohexanoyl-CoA <=> Butanoyl-CoA + Acetyl-CoA. Acetyl-CoA + Butanoyl-CoA <=> CoA + 3-Oxohexanoyl-CoA (R01177, EC 2.3.1.9). Catalysed by acetyl-CoA C-acetyltransferase: SERP0032, SERP0220.
- Acetoacetyl-CoA <=> Acetyl-CoA. 2 Acetyl-CoA <=> CoA + Acetoacetyl-CoA (R00238, EC 2.3.1.9). Catalysed by acetyl-CoA C-acetyltransferase: SERP0032, SERP0220.
- Hexadecanoic acid <=> Palmitoyl-CoA. ATP + Hexadecanoic acid + CoA <=> AMP + Palmitoyl-CoA + Diphosphate (R01280, EC 6.2.1.3). Catalysed by long-chain-fatty-acid---CoA ligase: SERP0219.
- Primary alcohol <=> Aldehyde. Primary alcohol + NAD+ <=> Aldehyde + NADH + H+ (R00623, EC 1.1.1.1). Catalysed by acetaldehyde dehydrogenase / alcohol dehydrogenase: SERP0389; alcohol dehydrogenase, propanol-preferring: SERP0257.
- Aldehyde <=> Fatty acid. Aldehyde + NAD+ + H2O <=> Fatty acid + NADH + H+ (R00631, EC 1.2.1.3). Catalysed by aldehyde dehydrogenase (NAD+): SERP1729, aldA-2 (SERP2084).

Name of this pathway: Fatty acid degradation - Staphylococcus epidermidis RP62A (MRSE)
KEGG pathway ser00071
Class: Metabolism > Lipid metabolism

## Modules complete in this genome
- beta-Oxidation, acyl-CoA synthesis (M00086)
